Organism: Besnoitia besnoiti. Proteins placed by automatic annotation (unreviewed entries).

Sub-pathway: AMP from IMP
Step 1 of 2: adenylosuccinate synthase (EC 6.3.4.4). Genes: BESB_085670 (A0A2A9M4G0)
  IMP + L-aspartate + GTP = N(6)-(1,2-dicarboxyethyl)-AMP + GDP + phosphate + 2 H(+) [RHEA:15753]
Step 2 of 2: adenylosuccinate lyase (EC 4.3.2.2). Genes: BESB_000960 (A0A2A9MKK9)
  N(6)-(1,2-dicarboxyethyl)-AMP = fumarate + AMP [RHEA:16853]
  (2S)-2-[5-amino-1-(5-phospho-beta-D-ribosyl)imidazole-4-carboxamido]succinate = 5-amino-1-(5-phospho-beta-D-ribosyl)imidazole-4-carboxamide + fumarate [RHEA:23920]

Pathway: AMP biosynthesis via de novo pathway (purine metabolism) in Besnoitia besnoiti.
